# Sulfur relay system - Methylobacter sp. S3L5C
KEGG pathway mesl04122
Organism: Methylobacter sp. S3L5C (Prokaryotes > Bacteria > other Gammaproteobacteria > Methylobacter)
The steps and any description are KEGG's general ones. This genome's genes are matched to them by orthology.
Class: Genetic Information Processing > Folding, sorting and degradation

Interactions and regulation (reference wiring, genes placed by orthology):
* nifS/KKZ03_01280 [iscS] activates KKZ03_10815 [TST].
* nifS/KKZ03_01280 [iscS] activates KKZ03_21535 [tusA]/KKZ03_10435 [tusA].
* KKZ03_21535 [tusA]/KKZ03_10435 [tusA] activates tusD.
* tusD activates tusC and KKZ03_17685 [tusE].
* KKZ03_17685 [tusE] activates mnmA by binding.
* KKZ03_18560 [moaD] binds moeB.
* KKZ03_18560 [moaD] activates KKZ03_18565 [MOCS2B].
* nifS/KKZ03_01280 [iscS] activates moeB.
* tusB activates tusC.

Genes:
* KKZ03_01280: cysteine desulfurase [K04487; EC 2.8.1.7]
* nifS (KKZ03_16590): cysteine desulfurase NifS [K04487; EC 2.8.1.7]
* KKZ03_10815: sulfurtransferase [K01011; EC 2.8.1.1, 2.8.1.2]
* KKZ03_21535: sulfurtransferase TusA family protein [K04085; EC 2.8.1.-]
* KKZ03_10435: sulfurtransferase TusA family protein [K04085; EC 2.8.1.-]
* tusB (KKZ03_17690): sulfurtransferase complex subunit TusB [K07237]
* tusC (KKZ03_00765): sulfurtransferase complex subunit TusC [K07236]
* tusD (KKZ03_00770): sulfurtransferase complex subunit TusD [K07235; EC 2.8.1.-]
* KKZ03_17685: TusE/DsrC/DsvC family sulfur relay protein [K11179; EC 2.8.1.-]
* mnmA (KKZ03_00730): tRNA 2-thiouridine(34) synthase MnmA [K00566; EC 2.8.1.13]
* KKZ03_18565: molybdenum cofactor biosynthesis protein MoaE [K03635; EC 2.8.1.12]
* moaA (KKZ03_10940): GTP 3',8-cyclase MoaA [K03639; EC 4.1.99.22]
* KKZ03_18560: MoaD/ThiS family protein [K03636]
* moeB (KKZ03_02575): molybdopterin-synthase adenylyltransferase MoeB [K21029; EC 2.7.7.80]
* moaC (KKZ03_18555): cyclic pyranopterin monophosphate synthase MoaC [K03637; EC 4.6.1.17]
* moaB (KKZ03_05495): molybdenum cofactor biosynthesis protein B [K03638; EC 2.7.7.75]
